NAD Metabolism in Marininema halotolerans DSM 45789
Subsystem of EMBL GEMs Marininema halotolerans DSM 45789, a genome-scale metabolic model of Marininema halotolerans DSM 45789. It holds 5 reactions and 3 genes.
The model file names no subsystems; reactions are grouped by the subsystem or pathway that their identifiers have in BiGG, VMH, KEGG or MetaCyc, so a group may be only a fragment of its pathway.

1. Nicotinate-mononucleotide adenylyltransferase, EC 6.3.5.1
   ATP + Deamino-NAD+ + L-Glutamine + H2O → AMP + L-Glutamate + H+ + NAD+ + Diphosphate  (cytosol)
   Genes: WP_091834355.1

2. Nicotinamide ribonucleotide phosphohydrolase, EC 3.1.3.5
   H2O + NMN → Phosphate + N Ribosylnicotinamide C11H15N2O5  (cytosol)
   Genes: WP_091836372.1

3. Purine nucleoside phosphorylase, EC 2.4.2.1
   Phosphate + N Ribosylnicotinamide C11H15N2O5 ⇌ H+ + Nicotinamide + Alpha-D-Ribose 1-phosphate  (cytosol)
   Genes: WP_091838502.1

4. Nucleotide phosphatase, EC 2.4.2.1
   H+ + Nicotinate + Alpha-D-Ribose 1-phosphate → Phosphate + Nicotinate D-ribonucleoside  (cytosol)

5. Nicotinate D-ribonucleotide synthase (ATP), EC 2.7.1.173
   ATP + Nicotinate D-ribonucleoside → ADP + H+ + Nicotinate D-ribonucleotide  (cytosol)
   Genes: WP_091836372.1